CTP biosynthesis via de novo pathway in Allostella humosa

Class: Pyrimidine metabolism. Proteins placed by automatic annotation (unreviewed entries).

Sub-pathway: UDP from UMP (UMPK route)
Step 1 of 1: UMP kinase (EC 2.7.4.22). Genes: pyrH (EDC65_0842, A0A3N1MGB3)
  UMP + ATP = UDP + ADP [RHEA:24400]

Sub-pathway: CTP from UDP
Step 2 of 2: CTP synthase (glutamine hydrolyzing) (EC 6.3.4.2). Genes: pyrG (EDC65_0808, A0A3N1MKU6)
  UTP + L-glutamine + ATP + H2O = CTP + L-glutamate + ADP + phosphate + 2 H(+) [RHEA:26426]
  L-glutamine + H2O = L-glutamate + NH4(+) [RHEA:15889]
  UTP + NH4(+) + ATP = CTP + ADP + phosphate + 2 H(+) [RHEA:16597]
